Pyruvate fermentation to lactate in Cyphomyrmex costatus

Class: Fermentation. Proteins placed by automatic annotation (unreviewed entries).

Sub-pathway: (S)-lactate from pyruvate
Step 1 of 1: L-lactate dehydrogenase (EC 1.1.1.27). Genes: ALC62_05096 (A0A195CUJ7), ALC62_05095 (A0A195CVZ6)
  (S)-lactate + NAD(+) = pyruvate + NADH + H(+) [RHEA:23444]
